# Cell wall organisation > cutin and suberin > cuticular lipid formation > monoacylglyceryl ester monomer biosynthesis

Organism: Digitaria exilis
Source: MapMan bin assignment (PLAZA 5.0)

Cell wall organisation > cutin and suberin > cuticular lipid formation > monoacylglyceryl ester monomer biosynthesis > cutin sn-glycerol-3-phosphate acyltransferase (2):
Dexi5A01G0032910 Dexi5B01G0033060

Identifier: 21.9.1.5
Parent bin: Cell wall organisation > cutin and suberin > cuticular lipid formation
Child terms with annotated genes: Cell wall organisation > cutin and suberin > cuticular lipid formation > monoacylglyceryl ester monomer biosynthesis > cutin sn-glycerol-3-phosphate acyltransferase (2)
